Pathway: Fructose and mannose metabolism - Sandaracinus amylolyticus
KEGG pathway samy00051
Organism: Sandaracinus amylolyticus (Prokaryotes > Bacteria > Myxococcota > Sandaracinus)
Projected from a reference pathway through KEGG orthologs, so not all of it need apply to this organism.
Class: Metabolism > Carbohydrate metabolism

GDP-Man biosynthesis, Fru-6P => GDP-Man (module M01000, complete in this genome)
Step 1: D-Fructose 6-phosphate <=> D-Mannose 6-phosphate. D-Mannose 6-phosphate <=> D-Fructose 6-phosphate (R00772, EC 5.3.1.8). Catalysed by mannose-6-phosphate isomerase: DB32_002949.
Step 2: D-Mannose 6-phosphate <=> D-Mannose 1-phosphate (R01818, EC 5.4.2.8). Catalysed by phosphomannomutase: DB32_005742; phosphomannomutase / phosphoglucomutase: DB32_003848.
Step 3: D-Mannose 1-phosphate => GDP-mannose. GTP + D-Mannose 1-phosphate <=> Diphosphate + GDP-mannose (R00885, EC 2.7.7.13). Catalysed by mannose-1-phosphate guanylyltransferase: DB32_004118; mannose-1-phosphate guanylyltransferase: DB32_003849.

Further reactions
D-Fructose => D-Fructose 6-phosphate. ATP + D-Fructose <=> ADP + D-Fructose 6-phosphate (R00760, EC 2.7.1.4). Catalysed by fructokinase: DB32_002861.
D-Fructose 6-phosphate => D-Fructose 1,6-bisphosphate. ATP + D-Fructose 6-phosphate <=> ADP + D-Fructose 1,6-bisphosphate (R00756, EC 2.7.1.11). Catalysed by 6-phosphofructokinase 1: DB32_001505, DB32_004930; ATP-dependent phosphofructokinase / diphosphate-dependent phosphofructokinase: DB32_006962.
D-Fructose 1,6-bisphosphate => D-Fructose 6-phosphate. D-Fructose 1,6-bisphosphate + H2O <=> D-Fructose 6-phosphate + Orthophosphate (R00762, EC 3.1.3.11). Catalysed by fructose-1,6-bisphosphatase I: DB32_006958.
D-Fructose 6-phosphate <=> D-Fructose 1,6-bisphosphate. Diphosphate + D-Fructose 6-phosphate <=> Orthophosphate + D-Fructose 1,6-bisphosphate (R00764, EC 2.7.1.90). Catalysed by ATP-dependent phosphofructokinase / diphosphate-dependent phosphofructokinase: DB32_006962.
D-Fructose 1,6-bisphosphate <=> D-Glyceraldehyde 3-phosphate. D-Fructose 1,6-bisphosphate <=> Glycerone phosphate + D-Glyceraldehyde 3-phosphate (R01068, EC 4.1.2.13). Catalysed by fructose-bisphosphate aldolase, class I: DB32_000973.
D-Glyceraldehyde 3-phosphate <=> Glycerone phosphate (R01015, EC 5.3.1.1). Catalysed by triosephosphate isomerase (TIM): DB32_003991.
beta-D-Fructose 2,6-bisphosphate => D-Fructose 6-phosphate. beta-D-Fructose 2,6-bisphosphate + H2O <=> D-Fructose 6-phosphate + Orthophosphate (R00763, EC 3.1.3.46). Catalysed by 6-phosphofructo-2-kinase / fructose-2,6-biphosphatase 3: DB32_005535.
D-Fructose 1-phosphate <=> Glycerone phosphate + D-Glyceraldehyde (R02568, EC 4.1.2.13). Catalysed by fructose-bisphosphate aldolase, class I: DB32_000973.
beta-D-Fructose 2,6-bisphosphate => beta-D-Fructose 6-phosphate. beta-D-Fructose 2,6-bisphosphate + H2O <=> beta-D-Fructose 6-phosphate + Orthophosphate (R02731, EC 3.1.3.46). Catalysed by 6-phosphofructo-2-kinase / fructose-2,6-biphosphatase 3: DB32_005535.
(Alginate)n <=> Oligouronide with 4-deoxy-alpha-L-erythro-hex-4-enopyranuronosyl group (R03706, EC 4.2.2.3). Catalysed by poly(beta-D-mannuronate) lyase: DB32_005387.
1,4-beta-D-Mannan => D-Mannose. 1,4-beta-D-Mannan + (n-1) H2O <=> n D-Mannose (R01332, EC 3.2.1.78). Catalysed by mannan endo-1,4-beta-mannosidase: DB32_002112.
D-Allose 6-phosphate <=> D-Allulose 6-phosphate (R09030, EC 5.3.1.6). Catalysed by ribose 5-phosphate isomerase B: DB32_003890.
D-Mannitol 1-phosphate <=> Mannitol. D-Mannitol 1-phosphate + H2O <=> Mannitol + Orthophosphate (R02167, EC 3.1.3.22). Catalysed by mannitol-1-/sugar-/sorbitol-6-/2-deoxyglucose-6-phosphatase: DB32_003068.

Modules complete in this genome
GDP-Man biosynthesis, Fru-6P => GDP-Man (M01000)
